Organism: Rattus norvegicus (translated from human by orthology)

Regulation collected from pathway and interaction resources:
- A6HC66 regulates transcription of [this gene product] [HTRIdb; PMID 19828020]
- Foxp3 regulates transcription of [this gene product] [HTRIdb; PMID 20554955]
- Binding partners, no direction known: Cdk5rap3 [HINT, IntAct, SPIKE; PMID 17353931, 37595036, 17145710]; Ufl1 [HINT, IntAct; PMID 32545848, 33961781, 37595036, 38383789]

Target: Ufc1
Identifier: Q6BBI8
Protein name: Ubiquitin-fold modifier-conjugating enzyme 1